TRNA-queuosine biosynthesis in Paraburkholderia steynii

Class: tRNA modification. Proteins placed by automatic annotation (unreviewed entries).

Member: preQ1 synthase (EC 1.7.1.13). Genes: queF (BZM27_30355, A0A4R0XFW4), queF (SAMN04487926_10526, A0A7Z7B5D0)
  7-aminomethyl-7-carbaguanine + 2 NADP(+) = 7-cyano-7-carbaguanine + 2 NADPH + 3 H(+) [RHEA:13409]
Member: tRNA-guanosine(34) preQ1 transglycosylase (EC 2.4.2.29). Genes: tgt (BZM27_01625, A0A4R0XKQ1), tgt (SAMN04487926_110111, A0A7Z7B894)
  7-aminomethyl-7-carbaguanine + guanosine(34) in tRNA = 7-aminomethyl-7-carbaguanosine(34) in tRNA + guanine [RHEA:24104]
Member: S-adenosylmethionine:tRNA ribosyltransferase-isomerase (EC 2.4.99.17). Genes: queA (SAMN04487926_110110, A0A7Z7B931)
  7-aminomethyl-7-carbaguanosine(34) in tRNA + S-adenosyl-L-methionine = epoxyqueuosine(34) in tRNA + adenine + L-methionine + 2 H(+) [RHEA:32155]
Member: epoxyqueuosine reductase (EC 1.17.99.6). Genes: queG (SAMN04487926_13279, A0A7Z7BEY7)
  epoxyqueuosine(34) in tRNA + AH2 = queuosine(34) in tRNA + A + H2O [RHEA:32159]
